Pathway: Peroxisome - Staphylococcus agnetis
KEGG pathway sagq04146
Organism: Staphylococcus agnetis (Prokaryotes > Bacteria > Bacilli > Staphylococcus)
Genes are placed on KEGG's reference pathway by orthology. The organism may not use every step.
Class: Cellular Processes > Transport and catabolism

Peroxisomes are essential organelles that play a key role in redox signalling and lipid homeostasis. They contribute to many crucial metabolic processes such as fatty acid oxidation, biosynthesis of ether lipids and free radical detoxification. The biogenesis of peroxisomes starts with the early peroxins PEX3, PEX16 and PEX19 and proceeds via several steps. The import of membrane proteins into peroxisomes needs PEX19 for recognition, targeting and insertion via docking at PEX3. Matrix proteins in the cytosol are recognized by peroxisomal targeting signals (PTS) and transported to the docking complex at the peroxisomal membrane. Peroxisomes' deficiencies lead to severe and often fatal inherited peroxisomal disorders (PD). PDs are usually classified in two groups. The first group is disorders of peroxisome biogenesis which include Zellweger syndrome, and the second group is single peroxisomal enzyme deficiencies.

[Genes]
* icd (EP23_04250): NADP-dependent isocitrate dehydrogenase [K00031; EC 1.1.1.42]
* EP23_08985: acyl--CoA ligase [K01897; EC 6.2.1.3]
* EP23_11375: AMP-binding protein [K01897; EC 6.2.1.3]
* EP23_02695: catalase [K03781; EC 1.11.1.6]
* EP23_08050: catalase [K03781; EC 1.11.1.6]
* EP23_03625: superoxide dismutase [K04564; EC 1.15.1.1]
